D-alanine biosynthesis in Agrobacterium oryzihabitans

Class: Amino-acid biosynthesis. Proteins placed by automatic annotation (unreviewed entries).

Sub-pathway: D-alanine from L-alanine
Step 1 of 1: alanine racemase (EC 5.1.1.1). Genes: alr (G3A56_05430, A0A7L5BFA8), alr (G3A56_18195, A0A7L5BM30)
  L-alanine = D-alanine [RHEA:20249]
